One subsystem of EMBL GEMs Ruegeria halocynthiae MOLA R1 13b, a genome-scale metabolic model of Ruegeria halocynthiae MOLA R1 13b: 3 reactions and 3 genes.
The model file names no subsystems; reactions are grouped by the subsystem or pathway that their identifiers have in BiGG, VMH, KEGG or MetaCyc, so a group may be only a fragment of its pathway.

1. Dihydropyrimidinase (5,6-dihydrouracil), EC 3.5.2.2
   5,6-dihydrouracil + H2O -> H+ + N-Carbamoyl-beta-alanine  (cytosol)
   Genes: WP_037314847.1

2. B-ureidopropionase, EC 3.5.1.6
   2 H+ + H2O + N-Carbamoyl-beta-alanine -> Beta-Alanine + CO2 + Ammonium  (cytosol)
   Genes: WP_037307371.1

3. Dihydrouracil dehydrogenase (NADP), EC 1.3.1.2
   5,6-dihydrouracil + NADP+ <-> H+ + NADPH + Uracil  (cytosol)
   Genes: WP_037307378.1

Subsystem: Pyrimidine catabolism